# Biotin metabolism - Delftia tsuruhatensis
KEGG pathway dts00780
Organism: Delftia tsuruhatensis (Prokaryotes > Bacteria > Betaproteobacteria > Delftia)
Genes are placed on KEGG's reference pathway by orthology. The organism may not use every step.
Class: Metabolism > Metabolism of cofactors and vitamins

Biotin biosynthesis, pimeloyl-ACP/CoA => biotin (module M00123, complete in this genome)
1) Pimeloyl-[acyl-carrier protein] => 8-Amino-7-oxononanoate. Pimeloyl-[acyl-carrier protein] + L-Alanine <=> 8-Amino-7-oxononanoate + Acyl-carrier protein + CO2 (R10124, EC 2.3.1.47). Catalysed by 8-amino-7-oxononanoate synthase: BI380_15495.
2) New starting compound: Pimeloyl-CoA => 8-Amino-7-oxononanoate. Pimeloyl-CoA + L-Alanine <=> 8-Amino-7-oxononanoate + CoA + CO2 (R03210, EC 2.3.1.47). Catalysed by 8-amino-7-oxononanoate synthase: BI380_15495.
3) 8-Amino-7-oxononanoate => 7,8-Diaminononanoate. S-Adenosyl-L-methionine + 8-Amino-7-oxononanoate <=> S-Adenosyl-4-methylthio-2-oxobutanoate + 7,8-Diaminononanoate (R03231, EC 2.6.1.62). Catalysed by adenosylmethionine---8-amino-7-oxononanoate aminotransferase: BI380_15485.
4) 7,8-Diaminononanoate => Dethiobiotin. ATP + 7,8-Diaminononanoate + CO2 <=> ADP + Orthophosphate + Dethiobiotin (R03182, EC 6.3.3.3). Catalysed by dethiobiotin synthetase: BI380_15490.
5) Dethiobiotin => Biotin. Dethiobiotin + Sulfur donor + 2 S-Adenosyl-L-methionine + 2 e- + 2 H+ <=> Biotin + 2 L-Methionine + 2 5'-Deoxyadenosine (R01078, EC 2.8.1.6). Catalysed by biotin synthase: BI380_05000.

Pimeloyl-ACP biosynthesis, BioC-BioH pathway, malonyl-ACP => pimeloyl-ACP (module M00572, partly present)
1) Malonyl-[acyl-carrier protein] => Malonyl-[acp] methyl ester. S-Adenosyl-L-methionine + Malonyl-[acyl-carrier protein] <=> S-Adenosyl-L-homocysteine + Malonyl-[acp] methyl ester (R09543, EC 2.1.1.197). Catalysed by malonyl-CoA O-methyltransferase: BI380_15965.
2) Malonyl-[acp] methyl ester => 3-Ketoglutaryl-[acp] methyl ester. Malonyl-[acp] methyl ester + Malonyl-[acyl-carrier protein] <=> 3-Ketoglutaryl-[acp] methyl ester + CO2 + Acyl-carrier protein (R10115, EC 2.3.1.179, 2.3.1.41). Catalysed by 3-oxoacyl-[acyl-carrier-protein] synthase I: BI380_18265, BI380_05395, BI380_01975; 3-oxoacyl-[acyl-carrier-protein] synthase II: BI380_26660, BI380_01990, BI380_28925.
3) 3-Ketoglutaryl-[acp] methyl ester => 3-Hydroxyglutaryl-[acp] methyl ester. 3-Ketoglutaryl-[acp] methyl ester + NADPH + H+ <=> 3-Hydroxyglutaryl-[acp] methyl ester + NADP+ (R10116, EC 1.1.1.100). Catalysed by 3-oxoacyl-[acyl-carrier protein] reductase: BI380_12820, fabG (BI380_31250), BI380_01105, BI380_28220, BI380_01985, fabG (BI380_28915), BI380_27295, BI380_02395.
4) 3-Hydroxyglutaryl-[acp] methyl ester => Enoylglutaryl-[acp] methyl ester. 3-Hydroxyglutaryl-[acp] methyl ester <=> Enoylglutaryl-[acp] methyl ester + H2O (R10117, EC 4.2.1.59). Catalysed by 3-hydroxyacyl-[acyl-carrier-protein] dehydratase: BI380_30980.
5) Enoylglutaryl-[acp] methyl ester => Glutaryl-[acp] methyl ester. Enoylglutaryl-[acp] methyl ester + NADPH + H+ <=> Glutaryl-[acp] methyl ester + NADP+ (R10118, EC 1.3.1.10). Catalysed by enoyl-[acyl-carrier protein] reductase I: BI380_08450, BI380_20915.
6) Glutaryl-[acp] methyl ester => 3-Ketopimeloyl-[acp] methyl ester. Glutaryl-[acp] methyl ester + Malonyl-[acyl-carrier protein] <=> 3-Ketopimeloyl-[acp] methyl ester + CO2 + Acyl-carrier protein (R10119, EC 2.3.1.179, 2.3.1.41). Catalysed by 3-oxoacyl-[acyl-carrier-protein] synthase I: BI380_18265, BI380_05395, BI380_01975; 3-oxoacyl-[acyl-carrier-protein] synthase II: BI380_26660, BI380_01990, BI380_28925.
7) 3-Ketopimeloyl-[acp] methyl ester => 3-Hydroxypimeloyl-[acp] methyl ester. 3-Ketopimeloyl-[acp] methyl ester + NADPH + H+ <=> 3-Hydroxypimeloyl-[acp] methyl ester + NADP+ (R10120, EC 1.1.1.100). Catalysed by 3-oxoacyl-[acyl-carrier protein] reductase: BI380_12820, fabG, BI380_01105, BI380_28220, BI380_01985, BI380_27295, BI380_02395.
8) 3-Hydroxypimeloyl-[acp] methyl ester => Enoylpimeloyl-[acp] methyl ester. 3-Hydroxypimeloyl-[acp] methyl ester <=> Enoylpimeloyl-[acp] methyl ester + H2O (R10121, EC 4.2.1.59). Catalysed by 3-hydroxyacyl-[acyl-carrier-protein] dehydratase: BI380_30980.
9) Enoylpimeloyl-[acp] methyl ester => Pimeloyl-[acyl-carrier protein] methyl ester. Enoylpimeloyl-[acp] methyl ester + NADPH + H+ <=> Pimeloyl-[acyl-carrier protein] methyl ester + NADP+ (R10122, EC 1.3.1.10). Catalysed by enoyl-[acyl-carrier protein] reductase I: BI380_08450, BI380_20915.
10) Pimeloyl-[acyl-carrier protein] methyl ester => Pimeloyl-[acyl-carrier protein]. Reaction R09725. No gene is listed for this step.

Further reactions
- 8-Amino-7-(carboxyamino)nonanoate => Dethiobiotin. 8-Amino-7-(carboxyamino)nonanoate + ATP <=> Dethiobiotin + ADP + Orthophosphate (R12934, EC 6.3.3.3). Catalysed by dethiobiotin synthetase: BI380_15490.
- Biotin => Biotinyl-5'-AMP. ATP + Biotin <=> Diphosphate + Biotinyl-5'-AMP (R01074, EC 6.3.4.15). Catalysed by BirA family transcriptional regulator, biotin operon repressor / biotin---[acetyl-CoA-carboxylase] ligase: BI380_20260.
- Biotinyl-5'-AMP => Holo-[carboxylase]. Biotinyl-5'-AMP + Apo-[carboxylase] <=> AMP + Holo-[carboxylase] (R05145, EC 6.3.4.15). Catalysed by BirA family transcriptional regulator, biotin operon repressor / biotin---[acetyl-CoA-carboxylase] ligase: BI380_20260.

Modules complete in this genome
- Biotin biosynthesis, pimeloyl-ACP/CoA => biotin (M00123)
